Organism: Flavobacterium gillisiae. Proteins placed by automatic annotation (unreviewed entries).

Sub-pathway: 3-deoxy-D-manno-octulosonate from D-ribulose 5-phosphate
Step 2 of 3: 3-deoxy-8-phosphooctulonate synthase (EC 2.5.1.55). Genes: SAMN05443667_107138 (A0A1H4DB06)
  D-arabinose 5-phosphate + phosphoenolpyruvate + H2O = 3-deoxy-alpha-D-manno-2-octulosonate-8-phosphate + phosphate [RHEA:14053]

Pathway: 3-deoxy-D-manno-octulosonate biosynthesis (carbohydrate biosynthesis) in Flavobacterium gillisiae.
